Organism: Kluyvera genomosp. 2. Proteins placed by automatic annotation (unreviewed entries).

Sub-pathway: glycolate from 2-phosphoglycolate
Step 1 of 1: phosphoglycolate phosphatase (EC 3.1.3.18). Genes: C8256_06415 (A0A2T2Y5X3)
  2-phosphoglycolate + H2O = glycolate + phosphate [RHEA:14369]

Pathway: glycolate biosynthesis (organic acid metabolism) in Kluyvera genomosp. 2.
